Organism: Chenopodium quinoa

Inferred computationally, by protein orthology, from the curated rice pathway; names of forms and residue numbers follow that pathway's proteins.

Steps (the source gives no order; links and order are inferred where one step's product is used by another):

(1) D-ribulose-1,5-bisphosphate+O2 -> 2-phosphoglycolate+3-phosphoglycerate
Inputs: D-ribulose-1,5-bisphosphate + O2
Outputs: 2-phosphoglycolate + 3PG
Compartment: chloroplast
Catalysed by: RuBisCO, ribulose-bisphosphate carboxylase activity (EC 4.1.1.39)
Where:
  D-ribulose-1,5-bisphosphate = D-ribose 1,5-bisphosphate
  2-phosphoglycolate = 2-phosphoglycolic acid
  3PG = 3-phosphonato-D-glycerate(3-)
  RuBisCO = complex of Homologues of rbcS, Ghost homologue of rbcL
  Homologues of rbcS = any of LOC110720402, LOC110728204, LOC110728206, LOC110700721, LOC110720405, LOC110728202, LOC110720403, LOC110735075
Leads to: step 2

(2) 2-phosphoglycolate+H2O -> glycolate+phosphate
Inputs: 2-phosphoglycolate + H2O
Outputs: glycolate + phosphate
Compartment: chloroplast
Catalysed by: Homologues of Phosphoglycolate phosphatase, phosphoglycolate phosphatase activity (EC 3.1.3.18)
Where:
  glycolate = glycolic acid
  Homologues of Phosphoglycolate phosphatase = any of LOC110731199, AUR62044273

(3) glycine+5,10-CH2-THF -> serine+THF
Inputs: Gly + 5,10-methylene-THF
Outputs: L-Ser + THF
Compartment: mitochondrial matrix
Where:
  Gly = glycine
  5,10-methylene-THF = (6R)-5,10-methylenetetrahydrofolate(2-)
  L-Ser = L-serine zwitterion
  THF = (6S)-5,6,7,8-tetrahydrofolate(2-)
Leads to: step 4

(4) glycine+NAD+THF -> 5,10-ch2-THF+CO2+NH3+NADH
Inputs: Gly + NAD+ + THF
Outputs: 5,10-methylene-THF + CO2 + NADH + NH3
Compartment: mitochondrial matrix
Catalysed by: GDC, glycine dehydrogenase (decarboxylating) activity (EC 1.4.4.2)
Where:
  GDC = complex of GDC-H, LOC110718206, LOC110705444, LOC110699363
  GDC-H = any of LOC110699328, Homologues of GDC-H
  Homologues of GDC-H = any of LOC110730212, LOC110732512
Leads to: step 3

(5) glycolate+O2 -> glyoxylate+H2O2
Inputs: glycolate
Outputs: glyoxylate
Compartment: peroxisomal matrix
Catalysed by: GLO, (S)-2-hydroxy-acid oxidase activity (EC 1.1.3.15)
Where:
  GLO = any of LOC110696386, Homologues of Glycolate oxidase
  Homologues of Glycolate oxidase = any of AUR62001441, LOC110684415
Leads to: step 6

(6) glyoxylate+glutamate -> glycine+alpha-ketoglutarate
Inputs: L-Glu + glyoxylate
Outputs: Gly + 2OG
Compartment: peroxisomal matrix
Catalysed by: Homologues of GGAT, glycine:2-oxoglutarate transaminase activity (EC 2.6.1.4)
Where:
  L-Glu = L-glutamic acid
  2OG = 2-oxoglutarate(2-)
  Homologues of GGAT = any of LOC110709241, LOC110712582

(7) glycerate+ATP -> 3-phosphoglycerate+ADP
Inputs: glycerate + ATP
Outputs: ADP + 3PG
Compartment: chloroplast
Where:
  glycerate = D-glyceric acid

(8) hydroxypyruvate+NADH -> glycerate+NAD+
Inputs: hydroxypyruvate + NADH
Outputs: glycerate + NAD+
Compartment: peroxisomal matrix
Catalysed by: Homologues of HPR, hydroxypyruvate reductase (NADH) activity (EC 1.1.1.29)
Where:
  hydroxypyruvate = 3-hydroxypyruvic acid
  Homologues of HPR = any of LOC110739182, LOC110709136

Genes (23): AUR62001441, AUR62044273, LOC110684415, LOC110696386, LOC110699328, LOC110699363, LOC110700721, LOC110705444, LOC110709136, LOC110709241, LOC110712582, LOC110718206, LOC110720402, LOC110720403, LOC110720405, LOC110728202, LOC110728204, LOC110728206, LOC110730212, LOC110731199, LOC110732512, LOC110735075, LOC110739182

Pathway: Photorespiration
Plant Reactome R-CQI-1119312; GO: photorespiration (GO:0009853)

Parent pathway: Metabolism and regulation